Target: Il27ra
Organism: Rattus norvegicus (translated from human by orthology)
Evidence: text mining, prediction, high-throughput screens or automatic expansion of pathway diagrams; not curated as such by hand
Identifier: D4A6K5

Text-mined or predicted regulation:
- Transcription factors without a cited paper, each regulates transcription of Il27ra: A0A8I5ZMQ8, Hnf4a, Mitf [PAZAR, DoRothEA confidence D]; Ets1 [ARACNe-GTEx, PAZAR, DoRothEA confidence D]